Urea degradation in Helicobacter muridarum

Class: Nitrogen metabolism. Proteins placed by automatic annotation (unreviewed entries).

Sub-pathway: CO(2) and NH(3) from urea (urease route)
Step 1 of 1: urease (EC 3.5.1.5). Genes: ureB (NCTC12714_01248, A0A099TW07), ureA (NCTC12714_01247, A0A377PVB1)
  urea + 2 H2O + H(+) = hydrogencarbonate + 2 NH4(+) [RHEA:20557]
